Pathway: Methane metabolism - Marinagarivorans cellulosilyticus
KEGG pathway marq00680
Organism: Marinagarivorans cellulosilyticus (Prokaryotes > Bacteria > other Gammaproteobacteria > Marinagarivorans)
Projected from a reference pathway through KEGG orthologs, so not all of it need apply to this organism.
Only part of this genome's gene assignments is listed here.
Class: Metabolism > Energy metabolism

Methane is metabolized principally by methanotrophs and methanogens in the global carbon cycle. Methanotrophs consume methane as the only source of carbon, while methanogens produce methane as a metabolic byproduct. Methylotrophs, which are microorganisms that can obtain energy for growth by oxidizing one-carbon compounds, such as methanol and methane, are situated between methanotrophs and methanogens. Methanogens can obtain energy for growth by converting a limited number of substrates to methane under anaerobic conditions. Three types of methanogenic pathways are known: CO2 to methane, methanol to methane, and acetate to methane. Methanogens use 2-mercaptoethanesulfonate (CoM; coenzyme M) as the terminal methyl carrier in methanogenesis and have four enzymes for CoM biosynthesis. Coenzyme B-Coenzyme M heterodisulfide reductase (Hdr), requiring for the final reaction steps of methanogenic pathway, is divided into two types: cytoplasmic HdrABC in most methanogens and membrane-bound HdrED in Methanosarcina species. In methanotrophs and methyltrophs methane is oxidized to form formaldehyde, which is at the diverging point for further oxidation to CO2 for energy source and assimilation for biosynthesis. There are three pathways that convert formaldehyde to C2 or C3 compounds: serine pathway, ribulose monophosphate pathway, and xylulose monophosphate pathway. The first two pathways are found in prokaryotes and the third is found in yeast. As a special case of methylotrophs, various amines can be used as carbon sources in trimethylamine metabolism.

## Serine biosynthesis, glycerate-3P => serine (module M00020, complete in this genome)
(1) 3-Phospho-D-glycerate => 3-Phosphonooxypyruvate. 3-Phospho-D-glycerate + NAD+ <=> 3-Phosphonooxypyruvate + NADH + H+ (R01513, EC 1.1.1.95). Catalysed by D-3-phosphoglycerate dehydrogenase / 2-oxoglutarate reductase: MARGE09_P1504, MARGE09_P1818.
(2) 3-Phosphonooxypyruvate => O-Phospho-L-serine. O-Phospho-L-serine + 2-Oxoglutarate <=> 3-Phosphonooxypyruvate + L-Glutamate (R04173, EC 2.6.1.52). Catalysed by phosphoserine aminotransferase: MARGE09_P1503.
(3) O-Phospho-L-serine => L-Serine. O-Phospho-L-serine + H2O <=> L-Serine + Orthophosphate (R00582, EC 3.1.3.3). Catalysed by phosphoserine phosphatase: MARGE09_P2451; phosphoserine / homoserine phosphotransferase: MARGE09_P0578.

## Formaldehyde assimilation, serine pathway (module M00346, partly present)
(1) Glycine => L-Serine. 5,10-Methylenetetrahydrofolate + Glycine + H2O <=> Tetrahydrofolate + L-Serine (R00945, EC 2.1.2.1). Catalysed by glycine hydroxymethyltransferase: MARGE09_P1302.
(2) L-Serine => Hydroxypyruvate. Reaction R00588.
(3) Hydroxypyruvate => D-Glycerate. D-Glycerate + NAD+ <=> Hydroxypyruvate + NADH + H+ (R01388, EC 1.1.1.29). Catalysed by glycerate dehydrogenase: MARGE09_P0014.
(4) D-Glycerate => 2-Phospho-D-glycerate. D-Glycerate + ATP <=> 2-Phospho-D-glycerate + ADP (R08572, EC 2.7.1.165). Catalysed by glycerate 2-kinase: MARGE09_P2143.
(5) 2-Phospho-D-glycerate <=> Phosphoenolpyruvate. 2-Phospho-D-glycerate <=> Phosphoenolpyruvate + H2O (R00658, EC 4.2.1.11). Catalysed by enolase 1/2/3: MARGE09_P3030.
(6) Phosphoenolpyruvate => Oxaloacetate. Orthophosphate + Oxaloacetate <=> H2O + Phosphoenolpyruvate + CO2 (R00345, EC 4.1.1.31). Catalysed by phosphoenolpyruvate carboxylase: MARGE09_P1420.
(7) Oxaloacetate => (S)-Malate. (S)-Malate + NAD+ <=> Oxaloacetate + NADH + H+ (R00342, EC 1.1.1.37). Catalysed by malate dehydrogenase: MARGE09_P3174.
(8) (S)-Malate => L-Malyl-CoA. Reaction R01256.
(9) L-Malyl-CoA => Glyoxylate. Reaction R00473.
(10) Glyoxylate => Glycine. Reaction R00588.

## Further reactions
  Acetate <=> Acetyl phosphate. ATP + Acetate <=> ADP + Acetyl phosphate (R00315, EC 2.7.2.1). Catalysed by acetate kinase: MARGE09_P3564.
  Acetate <=> Acetyl-CoA. ATP + Acetate + CoA <=> AMP + Diphosphate + Acetyl-CoA (R00235, EC 6.2.1.1). Catalysed by acetyl-CoA synthetase: MARGE09_P2799.
  (2R)-3-Sulfolactate => 3-Sulfopyruvate. (2R)-3-Sulfolactate + NAD+ <=> 3-Sulfopyruvate + NADH + H+ (R07136, EC 1.1.1.37). Catalysed by malate dehydrogenase: MARGE09_P3174.
  D-Fructose 1,6-bisphosphate => D-Fructose 6-phosphate. D-Fructose 1,6-bisphosphate + H2O <=> D-Fructose 6-phosphate + Orthophosphate (R00762, EC 3.1.3.11). Catalysed by fructose-1,6-bisphosphatase I: MARGE09_P2828.
  L-Serine => 5,10-Methylenetetrahydromethanopterin. L-Serine + 5,6,7,8-Tetrahydromethanopterin <=> 5,10-Methylenetetrahydromethanopterin + Glycine + H2O (R09099, EC 2.1.2.1). Catalysed by glycine hydroxymethyltransferase: MARGE09_P1302.
  2-Phospho-D-glycerate <=> 3-Phospho-D-glycerate (R01518, EC 5.4.2.12). Catalysed by 2,3-bisphosphoglycerate-independent phosphoglycerate mutase: MARGE09_P2075.
  S-(Hydroxymethyl)glutathione => S-Formylglutathione. S-(Hydroxymethyl)glutathione + NAD+ <=> S-Formylglutathione + NADH + H+ (R06983, EC 1.1.1.284). Catalysed by S-(hydroxymethyl)glutathione dehydrogenase / alcohol dehydrogenase: MARGE09_P1206.
  S-Formylglutathione => Formate. S-Formylglutathione + H2O <=> Formate + Glutathione (R00527, EC 3.1.2.12). Catalysed by S-formylglutathione hydrolase: MARGE09_P1207.

## Modules complete in this genome
  Serine biosynthesis, glycerate-3P => serine (M00020)
